# LOC107764357 targets (part 2 of 2)

Organism: Nicotiana tabacum
Source: PlantRegMap

Genes with the motif in their promoter, continued:
LOC107797527 LOC107797591 LOC107797613 LOC107797619 LOC107797621 LOC107797631 LOC107797674 LOC107797683 LOC107797756 LOC107797772 LOC107797779 LOC107797808 LOC107797819 LOC107797846 LOC107797858 LOC107797864 LOC107797874 LOC107797875 LOC107797904 LOC107797926 LOC107797929 LOC107797939 LOC107798032 LOC107798035 LOC107798047
LOC107798090 LOC107798106 LOC107798191 LOC107798221 LOC107798229 LOC107798258 LOC107798277 LOC107798291 LOC107798303 LOC107798369 LOC107798371 LOC107798377 LOC107798401 LOC107798407 LOC107798413 LOC107798416 LOC107798427 LOC107798443 LOC107798468 LOC107798567 LOC107798569 LOC107798593 LOC107798604 LOC107798665 LOC107798705
LOC107798718 LOC107798743 LOC107798757 LOC107798761 LOC107798771 LOC107798791 LOC107798800 LOC107798806 LOC107798825 LOC107798901 LOC107798904 LOC107798922 LOC107798930 LOC107798941 LOC107798951 LOC107798965 LOC107799019 LOC107799034 LOC107799055 LOC107799067 LOC107799120 LOC107799150 LOC107799154 LOC107799200 LOC107799203
LOC107799206 LOC107799257 LOC107799298 LOC107799299 LOC107799309 LOC107799352 LOC107799353 LOC107799384 LOC107799388 LOC107799389 LOC107799399 LOC107799516 LOC107799522 LOC107799530 LOC107799546 LOC107799585 LOC107799608 LOC107799616 LOC107799634 LOC107799695 LOC107799729 LOC107799730 LOC107799735 LOC107799758 LOC107799760
LOC107799775 LOC107799779 LOC107799841 LOC107799858 LOC107799859 LOC107799868 LOC107799961 LOC107799966 LOC107800029 LOC107800058 LOC107800085 LOC107800164 LOC107800193 LOC107800196 LOC107800203 LOC107800248 LOC107800296 LOC107800337 LOC107800339 LOC107800361 LOC107800363 LOC107800364 LOC107800376 LOC107800430 LOC107800475
LOC107800488 LOC107800527 LOC107800570 LOC107800582 LOC107800610 LOC107800622 LOC107800663 LOC107800665 LOC107800691 LOC107800695 LOC107800712 LOC107800735 LOC107800770 LOC107800797 LOC107800855 LOC107800861 LOC107800870 LOC107800900 LOC107800914 LOC107800942 LOC107800952 LOC107800972 LOC107800980 LOC107800982 LOC107800994
LOC107801038 LOC107801046 LOC107801078 LOC107801118 LOC107801130 LOC107801149 LOC107801157 LOC107801166 LOC107801169 LOC107801179 LOC107801192 LOC107801209 LOC107801268 LOC107801270 LOC107801303 LOC107801309 LOC107801310 LOC107801339 LOC107801372 LOC107801377 LOC107801418 LOC107801453 LOC107801474 LOC107801497 LOC107801521
LOC107801545 LOC107801549 LOC107801642 LOC107801643 LOC107801663 LOC107801717 LOC107801781 LOC107801782 LOC107801819 LOC107801855 LOC107801873 LOC107802005 LOC107802008 LOC107802035 LOC107802110 LOC107802169 LOC107802178 LOC107802207 LOC107802225 LOC107802228 LOC107802249 LOC107802278 LOC107802322 LOC107802329 LOC107802336
LOC107802377 LOC107802424 LOC107802429 LOC107802445 LOC107802489 LOC107802557 LOC107802603 LOC107802624 LOC107802628 LOC107802630 LOC107802631 LOC107802653 LOC107802667 LOC107802670 LOC107802688 LOC107802707 LOC107802716 LOC107802730 LOC107802786 LOC107802843 LOC107802876 LOC107802918 LOC107802925 LOC107802979 LOC107803005
LOC107803009 LOC107803018 LOC107803031 LOC107803049 LOC107803129 LOC107803162 LOC107803196 LOC107803239 LOC107803284 LOC107803293 LOC107803298 LOC107803325 LOC107803361 LOC107803366 LOC107803376 LOC107803389 LOC107803391 LOC107803401 LOC107803413 LOC107803469 LOC107803477 LOC107803540 LOC107803548 LOC107803595 LOC107803602
LOC107803683 LOC107803691 LOC107803699 LOC107803718 LOC107803730 LOC107803764 LOC107803788 LOC107803813 LOC107803866 LOC107803890 LOC107803899 LOC107803913 LOC107803914 LOC107803918 LOC107803951 LOC107803957 LOC107803960 LOC107803966 LOC107803970 LOC107804017 LOC107804030 LOC107804041 LOC107804047 LOC107804104 LOC107804109
LOC107804118 LOC107804128 LOC107804149 LOC107804182 LOC107804245 LOC107804268 LOC107804276 LOC107804316 LOC107804323 LOC107804327 LOC107804349 LOC107804360 LOC107804363 LOC107804368 LOC107804415 LOC107804437 LOC107804440 LOC107804532 LOC107804538 LOC107804607 LOC107804650 LOC107804675 LOC107804679 LOC107804681 LOC107804685
LOC107804744 LOC107804752 LOC107804769 LOC107804807 LOC107804835 LOC107804867 LOC107804881 LOC107804903 LOC107804925 LOC107805016 LOC107805026 LOC107805065 LOC107805073 LOC107805102 LOC107805118 LOC107805130 LOC107805148 LOC107805165 LOC107805177 LOC107805225 LOC107805232 LOC107805258 LOC107805287 LOC107805290 LOC107805313
LOC107805332 LOC107805349 LOC107805350 LOC107805385 LOC107805414 LOC107805415 LOC107805430 LOC107805453 LOC107805455 LOC107805467 LOC107805474 LOC107805475 LOC107805542 LOC107805599 LOC107805612 LOC107805633 LOC107805655 LOC107805711 LOC107805740 LOC107805760 LOC107805792 LOC107805816 LOC107805851 LOC107805861 LOC107805862
LOC107805876 LOC107805903 LOC107805960 LOC107805969 LOC107805991 LOC107806001 LOC107806011 LOC107806025 LOC107806029 LOC107806031 LOC107806052 LOC107806059 LOC107806068 LOC107806082 LOC107806097 LOC107806103 LOC107806114 LOC107806124 LOC107806152 LOC107806168 LOC107806172 LOC107806186 LOC107806253 LOC107806262 LOC107806275
LOC107806300 LOC107806356 LOC107806367 LOC107806369 LOC107806378 LOC107806381 LOC107806406 LOC107806580 LOC107806591 LOC107806609 LOC107806621 LOC107806657 LOC107806695 LOC107806699 LOC107806719 LOC107806759 LOC107806836 LOC107806884 LOC107806914 LOC107806916 LOC107806931 LOC107806990 LOC107807010 LOC107807017 LOC107807040
LOC107807048 LOC107807086 LOC107807110 LOC107807112 LOC107807139 LOC107807168 LOC107807185 LOC107807266 LOC107807282 LOC107807300 LOC107807328 LOC107807336 LOC107807390 LOC107807454 LOC107807469 LOC107807501 LOC107807516 LOC107807525 LOC107807562 LOC107807584 LOC107807606 LOC107807617 LOC107807625 LOC107807682 LOC107807719
LOC107807824 LOC107807842 LOC107807873 LOC107807898 LOC107807945 LOC107807950 LOC107807954 LOC107807994 LOC107808002 LOC107808023 LOC107808054 LOC107808069 LOC107808103 LOC107808106 LOC107808119 LOC107808189 LOC107808229 LOC107808268 LOC107808272 LOC107808282 LOC107808292 LOC107808299 LOC107808341 LOC107808345 LOC107808398
LOC107808400 LOC107808408 LOC107808430 LOC107808434 LOC107808440 LOC107808451 LOC107808464 LOC107808481 LOC107808485 LOC107808520 LOC107808530 LOC107808547 LOC107808567 LOC107808568 LOC107808578 LOC107808590 LOC107808654 LOC107808656 LOC107808675 LOC107808685 LOC107808725 LOC107808734 LOC107808771 LOC107808803 LOC107808807
LOC107808853 LOC107808884 LOC107808909 LOC107808934 LOC107808962 LOC107808969 LOC107809001 LOC107809010 LOC107809127 LOC107809160 LOC107809184 LOC107809205 LOC107809255 LOC107809262 LOC107809282 LOC107809307 LOC107809338 LOC107809353 LOC107809438 LOC107809449 LOC107809522 LOC107809531 LOC107809536 LOC107809539 LOC107809619
LOC107809639 LOC107809641 LOC107809647 LOC107809718 LOC107809735 LOC107809790 LOC107809832 LOC107809848 LOC107809856 LOC107809903 LOC107809917 LOC107809920 LOC107809928 LOC107809931 LOC107809960 LOC107809969 LOC107809973 LOC107810002 LOC107810006 LOC107810007 LOC107810050 LOC107810116 LOC107810120 LOC107810145 LOC107810177
LOC107810178 LOC107810198 LOC107810204 LOC107810247 LOC107810267 LOC107810309 LOC107810316 LOC107810325 LOC107810331 LOC107810361 LOC107810399 LOC107810422 LOC107810432 LOC107810458 LOC107810464 LOC107810472 LOC107810524 LOC107810562 LOC107810600 LOC107810619 LOC107810647 LOC107810656 LOC107810659 LOC107810670 LOC107810695
LOC107810708 LOC107810726 LOC107810784 LOC107810787 LOC107810806 LOC107810845 LOC107810920 LOC107810973 LOC107811023 LOC107811032 LOC107811061 LOC107811127 LOC107811134 LOC107811136 LOC107811146 LOC107811181 LOC107811184 LOC107811289 LOC107811295 LOC107811322 LOC107811350 LOC107811373 LOC107811378 LOC107811395 LOC107811400
LOC107811501 LOC107811508 LOC107811515 LOC107811543 LOC107811574 LOC107811588 LOC107811628 LOC107811639 LOC107811739 LOC107811752 LOC107811867 LOC107811878 LOC107811949 LOC107811952 LOC107811977 LOC107812003 LOC107812012 LOC107812013 LOC107812051 LOC107812056 LOC107812061 LOC107812076 LOC107812114 LOC107812134 LOC107812150
LOC107812166 LOC107812201 LOC107812220 LOC107812222 LOC107812278 LOC107812316 LOC107812354 LOC107812357 LOC107812362 LOC107812408 LOC107812436 LOC107812456 LOC107812501 LOC107812510 LOC107812518 LOC107812539 LOC107812542 LOC107812548 LOC107812573 LOC107812577 LOC107812588 LOC107812602 LOC107812685 LOC107812689 LOC107812691
LOC107812714 LOC107812747 LOC107812756 LOC107812766 LOC107812774 LOC107812817 LOC107812821 LOC107812838 LOC107812879 LOC107812893 LOC107812935 LOC107812959 LOC107812971 LOC107813002 LOC107813024 LOC107813083 LOC107813105 LOC107813109 LOC107813122 LOC107813163 LOC107813213 LOC107813271 LOC107813284 LOC107813343 LOC107813346
LOC107813347 LOC107813363 LOC107813366 LOC107813389 LOC107813393 LOC107813423 LOC107813433 LOC107813434 LOC107813451 LOC107813508 LOC107813573 LOC107813590 LOC107813614 LOC107813615 LOC107813633 LOC107813644 LOC107813647 LOC107813671 LOC107813685 LOC107813688 LOC107813691 LOC107813743 LOC107813751 LOC107813756 LOC107813770
LOC107813786 LOC107813823 LOC107813831 LOC107813863 LOC107813876 LOC107813891 LOC107813905 LOC107813924 LOC107813961 LOC107813969 LOC107813974 LOC107814032 LOC107814062 LOC107814064 LOC107814083 LOC107814121 LOC107814143 LOC107814153 LOC107814167 LOC107814177 LOC107814193 LOC107814252 LOC107814260 LOC107814288 LOC107814303
LOC107814314 LOC107814366 LOC107814404 LOC107814474 LOC107814541 LOC107814628 LOC107814675 LOC107814682 LOC107814688 LOC107814697 LOC107814707 LOC107814718 LOC107814756 LOC107814762 LOC107814836 LOC107814837 LOC107814848 LOC107814886 LOC107814891 LOC107814906 LOC107814910 LOC107814927 LOC107814953 LOC107814993 LOC107815061
LOC107815157 LOC107815185 LOC107815202 LOC107815208 LOC107815239 LOC107815282 LOC107815286 LOC107815308 LOC107815322 LOC107815333 LOC107815367 LOC107815389 LOC107815420 LOC107815461 LOC107815506 LOC107815518 LOC107815535 LOC107815547 LOC107815550 LOC107815611 LOC107815726 LOC107815769 LOC107815783 LOC107815787 LOC107815833
LOC107815884 LOC107815898 LOC107815919 LOC107815947 LOC107815959 LOC107815973 LOC107815974 LOC107816031 LOC107816038 LOC107816052 LOC107816061 LOC107816125 LOC107816226 LOC107816228 LOC107816290 LOC107816323 LOC107816334 LOC107816356 LOC107816367 LOC107816382 LOC107816386 LOC107816398 LOC107816401 LOC107816462 LOC107816468
LOC107816474 LOC107816487 LOC107816493 LOC107816495 LOC107816534 LOC107816556 LOC107816587 LOC107816609 LOC107816631 LOC107816635 LOC107816659 LOC107816678 LOC107816692 LOC107816711 LOC107816765 LOC107816780 LOC107816790 LOC107816794 LOC107816810 LOC107816843 LOC107816853 LOC107816860 LOC107816882 LOC107816888 LOC107816890
LOC107816904 LOC107816941 LOC107816973 LOC107816997 LOC107817007 LOC107817030 LOC107817062 LOC107817069 LOC107817111 LOC107817134 LOC107817144 LOC107817155 LOC107817191 LOC107817194 LOC107817195 LOC107817224 LOC107817225 LOC107817259 LOC107817268 LOC107817270 LOC107817321 LOC107817358 LOC107817374 LOC107817392 LOC107817426
LOC107817444 LOC107817449 LOC107817477 LOC107817497 LOC107817519 LOC107817549 LOC107817571 LOC107817579 LOC107817591 LOC107817629 LOC107817630 LOC107817655 LOC107817716 LOC107817722 LOC107817744 LOC107817873 LOC107817929 LOC107817934 LOC107817936 LOC107817950 LOC107817957 LOC107817960 LOC107817971 LOC107817994 LOC107817995
LOC107818013 LOC107818049 LOC107818082 LOC107818126 LOC107818133 LOC107818147 LOC107818160 LOC107818226 LOC107818237 LOC107818311 LOC107818319 LOC107818353 LOC107818360 LOC107818404 LOC107818406 LOC107818421 LOC107818469 LOC107818476 LOC107818492 LOC107818497 LOC107818538 LOC107818541 LOC107818559 LOC107818567 LOC107818570
LOC107818571 LOC107818609 LOC107818655 LOC107818665 LOC107818677 LOC107818683 LOC107818703 LOC107818731 LOC107818760 LOC107818797 LOC107818840 LOC107818847 LOC107818849 LOC107818860 LOC107818863 LOC107818907 LOC107818937 LOC107818945 LOC107818947 LOC107818981 LOC107818989 LOC107818994 LOC107819001 LOC107819059 LOC107819085
LOC107819126 LOC107819159 LOC107819166 LOC107819173 LOC107819294 LOC107819298 LOC107819351 LOC107819404 LOC107819428 LOC107819451 LOC107819454 LOC107819455 LOC107819506 LOC107819513 LOC107819539 LOC107819588 LOC107819601 LOC107819634 LOC107819648 LOC107819660 LOC107819695 LOC107819708 LOC107819725 LOC107819743 LOC107819761
LOC107819767 LOC107819929 LOC107819975 LOC107819993 LOC107819997 LOC107820020 LOC107820036 LOC107820065 LOC107820066 LOC107820091 LOC107820133 LOC107820283 LOC107820294 LOC107820339 LOC107820374 LOC107820385 LOC107820399 LOC107820429 LOC107820438 LOC107820450 LOC107820468 LOC107820472 LOC107820474 LOC107820501 LOC107820512
LOC107820516 LOC107820557 LOC107820609 LOC107820622 LOC107820694 LOC107820745 LOC107820746 LOC107820775 LOC107820788 LOC107820803 LOC107820831 LOC107820835 LOC107820837 LOC107820871 LOC107820878 LOC107820886 LOC107820889 LOC107820924 LOC107820932 LOC107820943 LOC107820953 LOC107820983 LOC107820987 LOC107821059 LOC107821089
LOC107821097 LOC107821100 LOC107821131 LOC107821135 LOC107821138 LOC107821148 LOC107821165 LOC107821191 LOC107821270 LOC107821276 LOC107821294 LOC107821321 LOC107821377 LOC107821426 LOC107821452 LOC107821453 LOC107821492 LOC107821521 LOC107821523 LOC107821544 LOC107821570 LOC107821659 LOC107821668 LOC107821712 LOC107821714
LOC107821734 LOC107821755 LOC107821778 LOC107821796 LOC107821839 LOC107821859 LOC107821897 LOC107821910 LOC107821933 LOC107821943 LOC107821945 LOC107821947 LOC107821991 LOC107822001 LOC107822004 LOC107822013 LOC107822045 LOC107822047 LOC107822070 LOC107822072 LOC107822089 LOC107822099 LOC107822220 LOC107822248 LOC107822250
LOC107822285 LOC107822302 LOC107822309 LOC107822327 LOC107822350 LOC107822365 LOC107822492 LOC107822498 LOC107822532 LOC107822559 LOC107822561 LOC107822583 LOC107822666 LOC107822675 LOC107822690 LOC107822749 LOC107822800 LOC107822864 LOC107822872 LOC107822911 LOC107822935 LOC107822954 LOC107822980 LOC107823015 LOC107823027
LOC107823042 LOC107823050 LOC107823075 LOC107823084 LOC107823085 LOC107823088 LOC107823116 LOC107823146 LOC107823148 LOC107823155 LOC107823187 LOC107823201 LOC107823220 LOC107823224 LOC107823235 LOC107823239 LOC107823270 LOC107823283 LOC107823297 LOC107823347 LOC107823351 LOC107823507 LOC107823521 LOC107823532 LOC107823556
LOC107823557 LOC107823562 LOC107823573 LOC107823648 LOC107823704 LOC107823730 LOC107823826 LOC107823851 LOC107823870 LOC107823888 LOC107823952 LOC107824045 LOC107824063 LOC107824065 LOC107824077 LOC107824082 LOC107824100 LOC107824101 LOC107824111 LOC107824117 LOC107824129 LOC107824142 LOC107824149 LOC107824225 LOC107824231
LOC107824262 LOC107824309 LOC107824400 LOC107824408 LOC107824449 LOC107824520 LOC107824524 LOC107824540 LOC107824560 LOC107824583 LOC107824584 LOC107824589 LOC107824640 LOC107824641 LOC107824643 LOC107824644 LOC107824657 LOC107824679 LOC107824688 LOC107824691 LOC107824699 LOC107824725 LOC107824734 LOC107824748 LOC107824764
LOC107824789 LOC107824827 LOC107824863 LOC107824865 LOC107824872 LOC107824909 LOC107824925 LOC107824929 LOC107824930 LOC107824933 LOC107824936 LOC107824946 LOC107824956 LOC107824957 LOC107824963 LOC107824991 LOC107825012 LOC107825027 LOC107825067 LOC107825178 LOC107825190 LOC107825214 LOC107825235 LOC107825253 LOC107825287
LOC107825345 LOC107825349 LOC107825372 LOC107825393 LOC107825427 LOC107825429 LOC107825492 LOC107825526 LOC107825545 LOC107825592 LOC107825640 LOC107825643 LOC107825645 LOC107825659 LOC107825665 LOC107825689 LOC107825711 LOC107825715 LOC107825740 LOC107825826 LOC107825844 LOC107825883 LOC107825966 LOC107825973 LOC107826002
LOC107826020 LOC107826023 LOC107826105 LOC107826126 LOC107826177 LOC107826215 LOC107826229 LOC107826249 LOC107826258 LOC107826284 LOC107826285 LOC107826290 LOC107826302 LOC107826304 LOC107826322 LOC107826324 LOC107826326 LOC107826396 LOC107826422 LOC107826458 LOC107826503 LOC107826565 LOC107826577 LOC107826599 LOC107826643
LOC107826659 LOC107826685 LOC107826768 LOC107826786 LOC107826795 LOC107826820 LOC107826837 LOC107826845 LOC107826866 LOC107826888 LOC107826900 LOC107826914 LOC107826954 LOC107826999 LOC107827013 LOC107827016 LOC107827141 LOC107827187 LOC107827201 LOC107827224 LOC107827241 LOC107827244 LOC107827310 LOC107827320 LOC107827325
LOC107827338 LOC107827344 LOC107827352 LOC107827372 LOC107827379 LOC107827396 LOC107827399 LOC107827417 LOC107827433 LOC107827435 LOC107827462 LOC107827467 LOC107827470 LOC107827479 LOC107827482 LOC107827511 LOC107827563 LOC107827566 LOC107827584 LOC107827590 LOC107827613 LOC107827632 LOC107827701 LOC107827708 LOC107827729
LOC107827733 LOC107827742 LOC107827759 LOC107827763 LOC107827768 LOC107827779 LOC107827784 LOC107827785 LOC107827792 LOC107827796 LOC107827814 LOC107827841 LOC107827854 LOC107827890 LOC107827895 LOC107827902 LOC107827910 LOC107827911 LOC107827919 LOC107827971 LOC107827976 LOC107827986 LOC107827991 LOC107828039 LOC107828045
LOC107828108 LOC107828123 LOC107828131 LOC107828173 LOC107828189 LOC107828207 LOC107828244 LOC107828247 LOC107828248 LOC107828252 LOC107828292 LOC107828314 LOC107828335 LOC107828348 LOC107828367 LOC107828375 LOC107828387 LOC107828392 LOC107828404 LOC107828424 LOC107828430 LOC107828449 LOC107828471 LOC107828478 LOC107828539
LOC107828552 LOC107828591 LOC107828625 LOC107828632 LOC107828699 LOC107828749 LOC107828758 LOC107828765 LOC107828767 LOC107828817 LOC107828907 LOC107828933 LOC107828937 LOC107828981 LOC107828983 LOC107828984 LOC107828989 LOC107829022 LOC107829035 LOC107829040 LOC107829063 LOC107829072 LOC107829138 LOC107829139 LOC107829162
LOC107829164 LOC107829165 LOC107829186 LOC107829202 LOC107829231 LOC107829265 LOC107829290 LOC107829309 LOC107829319 LOC107829387 LOC107829449 LOC107829459 LOC107829485 LOC107829524 LOC107829545 LOC107829556 LOC107829575 LOC107829581 LOC107829593 LOC107829644 LOC107829687 LOC107829695 LOC107829709 LOC107829720 LOC107829740
LOC107829775 LOC107829786 LOC107829837 LOC107829846 LOC107829849 LOC107829866 LOC107829872 LOC107829905 LOC107829913 LOC107829925 LOC107829929 LOC107829989 LOC107829998 LOC107830015 LOC107830038 LOC107830057 LOC107830067 LOC107830083 LOC107830104 LOC107830114 LOC107830130 LOC107830131 LOC107830139 LOC107830186 LOC107830187
LOC107830212 LOC107830280 LOC107830340 LOC107830406 LOC107830418 LOC107830447 LOC107830460 LOC107830461 LOC107830469 LOC107830480 LOC107830511 LOC107830515 LOC107830528 LOC107830558 LOC107830568 LOC107830580 LOC107830603 LOC107830649 LOC107830689 LOC107830697 LOC107830725 LOC107830746 LOC107830751 LOC107830765 LOC107830785
LOC107830872 LOC107830893 LOC107830920 LOC107830948 LOC107830978 LOC107831033 LOC107831064 LOC107831065 LOC107831077 LOC107831081 LOC107831119 LOC107831123 LOC107831150 LOC107831164 LOC107831239 LOC107831244 LOC107831264 LOC107831294 LOC107831323 LOC107831333 LOC107831334 LOC107831359 LOC107831427 LOC107831448 LOC107831460
LOC107831462 LOC107831469 LOC107831535 LOC107831547 LOC107831570 LOC107831576 LOC107831644 LOC107831662 LOC107831702 LOC107831732 LOC107831805 LOC107831942 LOC107831992 LOC107831994 LOC107832022 LOC107832046 LOC107832054 LOC107832106 LOC107832200 LOC107832223 LOC107832225 LOC107832227 LOC107832243 LOC107832254 LOC107832279
LOC107832288 LOC107832326 LOC107832336 LOC107832342 LOC107832347 LOC107832419 LOC107832487 LOC107832492 LOC107832502 LOC107832520 LOC107832598 LOC107832600 LOC107832603 LOC107832618 LOC107832627 LOC107832639 LOC107832659 LOC107832667 LOC107832679 LOC107832745 LOC107832753 LOC107832788 LOC107832838 ndhB ndhF
NitaCp072 NitaCp098 orf105 orf111c orf125d rpl16 rpl32 rpl33 TRNAA-AGC TRNAA-CGC TRNAA-UGC TRNAC-GCA TRNAD-GUC TRNAE-UUC TRNAF-GAA TRNAG-GCC TRNAG-UCC TRNAH-GUG TRNAI-AAU TRNAI-UAU TRNAK-CUU TRNAK-UUU TRNAL-CAA TRNAM-CAU TRNAN-GUU
TRNAP-AGG TRNAP-CGG TRNAP-UGG TRNAQ-CUG TRNAR-CCG TRNAR-UCU TRNAS-AGA TRNAT-AGU TRNAT-UGU TRNAV-AAC TRNAW-CCA TRNAY-GUA trnL trnS(gga)
